# Valine, leucine and isoleucine biosynthesis - Sporosarcina sp. P33
KEGG pathway spor00290
Organism: Sporosarcina sp. P33 (Prokaryotes > Bacteria > Bacilli > Sporosarcina)
The steps and any description are KEGG's general ones. This genome's genes are matched to them by orthology.
Class: Metabolism > Amino acid metabolism

## Valine/isoleucine biosynthesis, pyruvate => valine / 2-oxobutanoate => isoleucine (module M00019, complete in this genome)
1. Pyruvate => (S)-2-Acetolactate. (S)-2-Acetolactate + CO2 <=> 2 Pyruvate (R00226, EC 2.2.1.6). Catalysed by acetolactate synthase I/II/III large subunit: SporoP33_12500; acetolactate synthase I/III small subunit: SporoP33_12505.
2. (S)-2-Acetolactate <=> 3-Hydroxy-3-methyl-2-oxobutanoic acid (R05071, EC 1.1.1.86). Catalysed by ketol-acid reductoisomerase: SporoP33_12510.
3. 3-Hydroxy-3-methyl-2-oxobutanoic acid <=> (R)-2,3-Dihydroxy-3-methylbutanoate. (R)-2,3-Dihydroxy-3-methylbutanoate + NADP+ <=> 3-Hydroxy-3-methyl-2-oxobutanoic acid + NADPH + H+ (R04440, EC 1.1.1.86). Catalysed by ketol-acid reductoisomerase: SporoP33_12510.
* Alternative to steps 2-3: (S)-2-Acetolactate => (R)-2,3-Dihydroxy-3-methylbutanoate. (R)-2,3-Dihydroxy-3-methylbutanoate + NADP+ <=> (S)-2-Acetolactate + NADPH + H+ (R04439, EC 1.1.1.86). Catalysed by ketol-acid reductoisomerase: SporoP33_12510.
4. (R)-2,3-Dihydroxy-3-methylbutanoate => 3-Methyl-2-oxobutanoic acid. (R)-2,3-Dihydroxy-3-methylbutanoate <=> 3-Methyl-2-oxobutanoic acid + H2O (R04441, EC 4.2.1.9). Catalysed by dihydroxy-acid dehydratase: SporoP33_12495.
5. 3-Methyl-2-oxobutanoic acid => L-Valine. L-Valine + 2-Oxoglutarate <=> 3-Methyl-2-oxobutanoic acid + L-Glutamate (R01214, EC 2.6.1.42). Catalysed by branched-chain amino acid aminotransferase: SporoP33_14830, SporoP33_15435.
6. New starting compound: 2-Oxobutanoate => (S)-2-Aceto-2-hydroxybutanoate. Pyruvate + 2-Oxobutanoate <=> (S)-2-Aceto-2-hydroxybutanoate + CO2 (R08648, EC 2.2.1.6). Catalysed by acetolactate synthase I/II/III large subunit: SporoP33_12500; acetolactate synthase I/III small subunit: SporoP33_12505.
7. (S)-2-Aceto-2-hydroxybutanoate <=> (R)-3-Hydroxy-3-methyl-2-oxopentanoate (R05069, EC 1.1.1.86). Catalysed by ketol-acid reductoisomerase: SporoP33_12510.
8. (R)-3-Hydroxy-3-methyl-2-oxopentanoate <=> (R)-2,3-Dihydroxy-3-methylpentanoate. (R)-2,3-Dihydroxy-3-methylpentanoate + NADP+ <=> (R)-3-Hydroxy-3-methyl-2-oxopentanoate + NADPH + H+ (R05068, EC 1.1.1.86). Catalysed by ketol-acid reductoisomerase: SporoP33_12510.
9. (R)-2,3-Dihydroxy-3-methylpentanoate => (S)-3-Methyl-2-oxopentanoic acid. (R)-2,3-Dihydroxy-3-methylpentanoate <=> (S)-3-Methyl-2-oxopentanoic acid + H2O (R05070, EC 4.2.1.9). Catalysed by dihydroxy-acid dehydratase: SporoP33_12495.
10. (S)-3-Methyl-2-oxopentanoic acid => L-Isoleucine. L-Isoleucine + 2-Oxoglutarate <=> (S)-3-Methyl-2-oxopentanoic acid + L-Glutamate (R02199, EC 2.6.1.42). Catalysed by branched-chain amino acid aminotransferase: SporoP33_14830, SporoP33_15435.

## Leucine biosynthesis, 2-oxoisovalerate => 2-oxoisocaproate (module M00432, complete in this genome)
1. 3-Methyl-2-oxobutanoic acid + Acetyl-CoA => alpha-Isopropylmalate. alpha-Isopropylmalate + CoA <=> Acetyl-CoA + 3-Methyl-2-oxobutanoic acid + H2O (R01213, EC 2.3.3.13). Catalysed by 2-isopropylmalate synthase: SporoP33_09960, SporoP33_12515.
2. alpha-Isopropylmalate <=> (2R,3S)-3-Isopropylmalate. alpha-Isopropylmalate <=> 2-Isopropylmaleate + H2O (R03968, EC 4.2.1.33). Catalysed by 3-isopropylmalate/(R)-2-methylmalate dehydratase large subunit: SporoP33_12525; 3-isopropylmalate/(R)-2-methylmalate dehydratase small subunit: SporoP33_12530. Then: (2R,3S)-3-Isopropylmalate <=> 2-Isopropylmaleate + H2O (R04001, EC 4.2.1.33). Catalysed by 3-isopropylmalate/(R)-2-methylmalate dehydratase large subunit: SporoP33_12525; 3-isopropylmalate/(R)-2-methylmalate dehydratase small subunit: SporoP33_12530.
3. (2R,3S)-3-Isopropylmalate => 4-Methyl-2-oxopentanoate. (2R,3S)-3-Isopropylmalate + NAD+ <=> (2S)-2-Isopropyl-3-oxosuccinate + NADH + H+ (R04426, EC 1.1.1.85). Catalysed by 3-isopropylmalate dehydrogenase: SporoP33_12520. Then: 4-Methyl-2-oxopentanoate + CO2 <=> (2S)-2-Isopropyl-3-oxosuccinate (R01652). Non-enzymatic.

## Isoleucine biosynthesis, pyruvate => 2-oxobutanoate (module M00535, partly present)
1. Pyruvate => (R)-2-Methylmalate. Reaction R07399. No gene is listed for this step.
2. (R)-2-Methylmalate => 2-Methylmaleate. (R)-2-Methylmalate <=> 2-Methylmaleate + H2O (R03896, EC 4.2.1.35). Catalysed by 3-isopropylmalate/(R)-2-methylmalate dehydratase large subunit: SporoP33_12525; 3-isopropylmalate/(R)-2-methylmalate dehydratase small subunit: SporoP33_12530.
3. 2-Methylmaleate => D-erythro-3-Methylmalate. 2-Methylmaleate + H2O <=> D-erythro-3-Methylmalate (R03898, EC 4.2.1.35). Catalysed by 3-isopropylmalate/(R)-2-methylmalate dehydratase large subunit: SporoP33_12525; 3-isopropylmalate/(R)-2-methylmalate dehydratase small subunit: SporoP33_12530.
4. D-erythro-3-Methylmalate => 2-Oxobutanoate. 2-Oxobutanoate + CO2 + NADH + H+ <=> D-erythro-3-Methylmalate + NAD+ (R00994, EC 1.1.1.85). Catalysed by 3-isopropylmalate dehydrogenase: SporoP33_12520.

## Further reactions
* L-Threonine => 2-Oxobutanoate. L-Threonine <=> 2-Oxobutanoate + Ammonia (R00996, EC 4.3.1.19). Catalysed by threonine dehydratase: SporoP33_01220.
* 3-Methyl-2-oxobutanoic acid => L-Valine. L-Valine + H2O + NAD+ <=> 3-Methyl-2-oxobutanoic acid + Ammonia + NADH + H+ (R01434, EC 1.4.1.9). Catalysed by leucine dehydrogenase: SporoP33_00435.
* (S)-3-Methyl-2-oxopentanoic acid => L-Isoleucine. L-Isoleucine + NAD+ + H2O <=> (S)-3-Methyl-2-oxopentanoic acid + Ammonia + NADH + H+ (R02196, EC 1.4.1.9). Catalysed by leucine dehydrogenase: SporoP33_00435.
* L-Leucine <=> 4-Methyl-2-oxopentanoate. L-Leucine + H2O + NAD+ <=> 4-Methyl-2-oxopentanoate + Ammonia + NADH + H+ (R01088, EC 1.4.1.9). Catalysed by leucine dehydrogenase: SporoP33_00435.
* L-Leucine <=> 4-Methyl-2-oxopentanoate. L-Leucine + 2-Oxoglutarate <=> 4-Methyl-2-oxopentanoate + L-Glutamate (R01090, EC 2.6.1.42). Catalysed by branched-chain amino acid aminotransferase: SporoP33_14830, SporoP33_15435.

## Modules complete in this genome
* Valine/isoleucine biosynthesis, pyruvate => valine / 2-oxobutanoate => isoleucine (M00019)
* Isoleucine biosynthesis, threonine => 2-oxobutanoate => isoleucine (M00570)
* Leucine biosynthesis, 2-oxoisovalerate => 2-oxoisocaproate (M00432)
